Organism: Chondromyces crocatus. Proteins placed by automatic annotation (unreviewed entries).

Sub-pathway: (S)-ureidoglycolate from allantoate (aminidohydrolase route)
Step 1 of 1: allantoicase (EC 3.5.3.4). Genes: alc (CMC5_071200, A0A0K1EQF6)
  allantoate + H2O = (S)-ureidoglycolate + urea [RHEA:11016]

Pathway: (S)-allantoin degradation (nitrogen metabolism) in Chondromyces crocatus.
